A KEGG organism pathway
Organism: Chryseobacterium lactis (Prokaryotes > Bacteria > Bacteroidota > Chryseobacterium)
The steps and any description are KEGG's general ones. This genome's genes are matched to them by orthology.

[Genes]
- EG342_16215: peptidylprolyl isomerase [K03767; EC 5.2.1.8]

The pathway described above: Viral life cycle - HIV-1 - Chryseobacterium lactis
KEGG pathway clac03250
Class: Genetic Information Processing > Information processing in viruses
